Organism: Zea mays
Source: MapMan bin assignment (PLAZA 5.0)

Genes assigned to this bin (2):
- LOC100283210 (Pimeloyl-ACP methyl ester carboxylesterase-like)
- LOC103632450 (30S ribosomal protein S10, chloroplastic)

MapMan bin: Protein biosynthesis > organelle machinery > plastidial ribosome > small ribosomal subunit proteome > component psRPS10
Identifier: 17.7.2.2.10
Parent bin: Protein biosynthesis > organelle machinery > plastidial ribosome > small ribosomal subunit proteome
